Thiamine metabolism in Lactobacillus salivarius GJ 24
Subsystem of AGORA2 Lactobacillus salivarius GJ 24, a genome-scale metabolic model of Lactobacillus salivarius GJ 24, version 2.01. It holds 7 reactions and 13 genes.
Reactions are grouped by the subsystem they have in other AGORA2 strains.

1. tRNA uracil 4-sulfurtransferase (THII)
   Adenylyl-[ThiS protein] + S-sulfanylcysteine-[IscS protein] + NADPH <-> AMP + HS-[IscS protein] + NADP+ + Thiocarboxy-[ThiS protein]  (cytoplasm)
   Genes: 1041521.3.922_20.peg

2. thiazole phosphate synthesis (THZPSN)
   ATP + L-cysteine + 1-deoxy-D-xylulose 5-phosphate + L-tyrosine -> 4-Hydroxy-benzyl alcohol + 4-Methyl-5-(2-phosphoethyl)-thiazole + L-alanine + AMP + CO2 + H2O + H+ + Diphosphate  (cytoplasm)
   Genes: (PTA89_RS04655 or WP_003708480.1 or LSGJ_RS04730 or LSGJ_RS05630 or WP_034998057.1) and unknown genes

3. Thiamin Pyrophosphokinase (Ec 2.7.6.2) (TMDPK)
   ATP + Thiamin -> AMP + H+ + Thiamine diphosphate  (cytoplasm)
   Genes: LSGJ_RS06470

4. thiaminase (TMN), EC 3.5.99.2
   H2O + Thiamin -> 4-Amino-5-hydroxymethyl-2-methylpyrimidine + 4-Methyl-5-(2-hydroxyethyl)-thiazole + H+  (cytoplasm)
   Genes: LSGJ_RS02705 or nagB

5. hydroxymethylpyrimidine kinase (ATP) (HMPK1), EC 2.7.1.49
   4-Amino-5-hydroxymethyl-2-methylpyrimidine + ATP -> 4-Amino-2-methyl-5-phosphomethylpyrimidine + ADP + H+  (cytoplasm)
   Genes: LSGJ_RS02125

6. phosphomethylpyrimidine kinase (PMPK), EC 2.7.4.7
   4-Amino-2-methyl-5-phosphomethylpyrimidine + ATP -> 2-Methyl-4-amino-5-hydroxymethylpyrimidine diphosphate + ADP  (cytoplasm)
   Genes: 1041521.3.400_18.peg

7. thiamine-phosphate kinase (TMPK), EC 2.7.4.16
   ATP + Thiamin monophosphate -> ADP + Thiamine diphosphate  (cytoplasm)
   Genes: LSGJ_RS06140 or WP_003706133.1

Genes: LSGJ_RS02125, 1041521.3.400_18.peg, 1041521.3.922_20.peg, PTA89_RS04655, WP_003708480.1, LSGJ_RS04730, LSGJ_RS05630, WP_034998057.1, LSGJ_RS06470, LSGJ_RS02705, nagB, LSGJ_RS06140, WP_003706133.1